Threonine biosynthesis in Paralcaligenes KSB-10

Genome GCF_021266465.1 (Betaproteobacteria); 2 of 3 orthologous groups present.

- SrkA, Homoserine kinase (COG2334; EC 2.7.1.39): LSG25_RS03590 (WP_232743345.1, 322 aa)
  L-homoserine + ATP = O-phospho-L-homoserine + ADP + H(+)
- ThrC, Threonine synthase (COG0498; EC 4.2.3.1): LSG25_RS08515 (WP_232744234.1, 471 aa)
  O-phospho-L-homoserine + H2O = L-threonine + phosphate
Not found in this genome: ThrB (COG0083)
